A KEGG organism pathway
Organism: Fusarium venenatum (Eukaryotes > Fungi > Ascomycetes > Sordariomycetes)
Projected from a reference pathway through KEGG orthologs, so not all of it need apply to this organism.

Interactions and regulation (reference wiring, genes placed by orthology):
FVRRES_08780 [CDC42] activates FVRRES_05284 [WASL].
FVRRES_05284 [WASL] activates FVRRES_07596 [ACTR2] group (FVRRES_07596 [ACTR2], FVRRES_10227 [ACTR3], FVRRES_01034 [ARPC5], FVRRES_05600 [ARPC4], FVRRES_01934 [ARPC3], FVRRES_00787 [ARPC1A_B], FVRRES_11820 [ARPC2]).

Genes:
FVRRES_08780: uncharacterized protein [K04393]
FVRRES_05522: uncharacterized protein [K04392]
FVRRES_05284: uncharacterized protein [K23612]
FVRRES_07596: uncharacterized protein [K17260]
FVRRES_10227: uncharacterized protein [K18584]
FVRRES_00787: uncharacterized protein [K05757]
FVRRES_11820: uncharacterized protein [K05758]
FVRRES_01934: uncharacterized protein [K05756]
FVRRES_05600: uncharacterized protein [K05755]
FVRRES_01034: uncharacterized protein [K05754]
FVRRES_09618: uncharacterized protein [K16938]
FVRRES_08609: uncharacterized protein [K04646]
FVRRES_08987: uncharacterized protein [K13728]
FVRRES_07496: uncharacterized protein [K04513]

The pathway described above: Bacterial invasion of epithelial cells - Fusarium venenatum
KEGG pathway fvn05100
Class: Human Diseases > Infectious disease: bacterial
